AGORA2 Bacteroides thetaiotaomicron ERR1022331: Cell wall biosynthesis
Organism: Bacteroides thetaiotaomicron ERR1022331
50 reactions and 22 genes.

reaction | equation | compartment | EC | gene rule | PMID
CDPGLYCGPT: CDP-glycerol polyglycerophosphate glycerophosphotransferase | N-Acetyl-beta-D-mannosaminyl-1,4-N-acetyl-D- glucosaminyldiphosphoundecaprenol + 45 CDPglycerol <=> 45 CMP + 45 H+ + Prenol-45n teichoic acid | cytosol | - | ERR1022331.contigs.RAST.CDS.162 and unknown gene | -
PGPGT: Polyglycerol-phosphate alpha-glucosyltransferase | Prenol-45n teichoic acid + 45 UDPglucose <=> 45 H+ + Prenol-45n teichoic acid-glucose substituted + 45 UDP | cytosol | - | ERR1022331.contigs.RAST.CDS.202 or ERR1022331.contigs.RAST.CDS.2430 | -
G1PACT: glucosamine-1-phosphate N-acetyltransferase | Acetyl-CoA + D-Glucosamine 1-phosphate => N-Acetyl-D-glucosamine 1-phosphate + CoA + H+ | cytosol | 2.3.1.157 | - | -
GLNSP1: glutamine synthetase (uaaAgld) | ATP + Ammonium + Undecaprenyl-diphospho-N-acetylmuramoyl-(N-acetylglucosamine)-L-alanyl-D-glutamyl-L-lysyl-D-alanyl-D-alanine => ADP + H+ + phosphate + Undecaprenyl-diphospho-N-acetylmuramoyl-(N-acetylglucosamine)-L-alanyl-D-glutaminyl-L-lysyl-D-alanyl-D-alanine | cytosol | 6.3.1.2 | ERR1022331.contigs.RAST.CDS.2139 | -
PGAMT: phosphoglucosamine mutase | D-Glucosamine 1-phosphate <=> D-Glucosamine 6-phosphate | cytosol | 5.4.2.10 | ERR1022331.contigs.RAST.CDS.1734 | -
SGAT: Stearoyl-glycerol-3-phosphate O-acyltransferase | Glycerol 3-phosphate + Stearoyl-CoA (n-C18:0CoA) => 1-octadecanoyl-sn-glycerol 3-phosphate + CoA | cytosol | - | - | -
TDPDRE: DTDP-4-Dehydrorhamnose 3, 5-Epimerase | dTDP-4-dehydro-6-deoxy-alpha-D-glucose(2-) => dTDP-4-dehydro-6-deoxy-L-mannose(2-) | cytosol | 5.1.3.13 | ERR1022331.contigs.RAST.CDS.2191 or ERR1022331.contigs.RAST.CDS.346 or ERR1022331.contigs.RAST.CDS.651 | -
TECA1S140: myristoyl-lipoteichoic acid synthesis (n=24), linked, unsubstituted | 24 CDPglycerol + Diglucosyl-1,2 dimyristoylglycerol <=> 24 CMP + 24 H+ + Myristoyllipoteichoic acid (n=24), linked, unsubstituted | cytosol | 2.7.8.12 | ERR1022331.contigs.RAST.CDS.162 | -
TECA2S140: Myristoyl-lipoteichoic acid synthesis n=24 linked glucose substituted | Myristoyllipoteichoic acid (n=24), linked, unsubstituted + 24 UDPglucose <=> 24 H+ + Myristoyllipoteichoic acid (n=24), linked, glucose substituted + 24 UDP | cytosol | - | ERR1022331.contigs.RAST.CDS.2430 or ERR1022331.contigs.RAST.CDS.202 | -
TECA5S140: myristoyl-lipoteichoic acid synthesis (n=24), linked, N-acetylglucosamine substituted | Myristoyllipoteichoic acid (n=24), linked, unsubstituted + 24 UDP-N-acetyl-alpha-D-glucosamine(2-) <=> 24 H+ + Myristoyllipoteichoic acid (n=24), linked, N-acetyl-D-glucosamine + 24 UDP | cytosol | 2.7.8.- | ERR1022331.contigs.RAST.CDS.88 or ERR1022331.contigs.RAST.CDS.337 | -
TECA1S160: palmitoyl-lipoteichoic acid synthesis (n=24), linked, unsubstituted | 24 CDPglycerol + Diglucosyl-1,2 dipalmitoylglycerol <=> 24 CMP + 24 H+ + Palmitoyllipoteichoic acid (n=24), linked, unsubstituted | cytosol | 2.7.8.12 | ERR1022331.contigs.RAST.CDS.162 | -
TECA2S160: Palmitoyl-lipoteichoic acid synthesis n=24 linked glucose substituted | Palmitoyllipoteichoic acid (n=24), linked, unsubstituted + 24 UDPglucose <=> 24 H+ + Palmitoyllipoteichoic acid (n=24), linked, glucose substituted + 24 UDP | cytosol | - | ERR1022331.contigs.RAST.CDS.2430 or ERR1022331.contigs.RAST.CDS.202 | -
TECA5S160: palmitoyl-lipoteichoic acid synthesis (n=24), linked, N-acetylglucosamine substituted | Palmitoyllipoteichoic acid (n=24), linked, unsubstituted + 24 UDP-N-acetyl-alpha-D-glucosamine(2-) <=> 24 H+ + Palmitoyllipoteichoic acid (n=24), linked, N-acetyl-D-glucosamine + 24 UDP | cytosol | 2.7.8.- | ERR1022331.contigs.RAST.CDS.337 or ERR1022331.contigs.RAST.CDS.88 | -
TECA1S180: stearoyl-lipoteichoic acid synthesis (n=24), linked, unsubstituted | 24 CDPglycerol + Diglucosyl-1,2 distearoylglycerol <=> 24 CMP + 24 H+ + Stearoyllipoteichoic acid (n=24), linked, unsubstituted | cytosol | 2.7.8.12 | ERR1022331.contigs.RAST.CDS.162 | -
TECA2S180: Stearoyl-lipoteichoic acsd synthesis n=24 linked glucose substituted | Stearoyllipoteichoic acid (n=24), linked, unsubstituted + 24 UDPglucose <=> 24 H+ + Stearoyllipoteichoic acid (n=24), linked, glucose substituted + 24 UDP | cytosol | - | ERR1022331.contigs.RAST.CDS.202 or ERR1022331.contigs.RAST.CDS.2430 | -
TECA5S180: stearoyl-lipoteichoic acid synthesis (n=24), linked, N-acetylglucosamine substituted | Stearoyllipoteichoic acid (n=24), linked, unsubstituted + 24 UDP-N-acetyl-alpha-D-glucosamine(2-) <=> 24 H+ + Stearoyllipoteichoic acid (n=24), linked, N-acetyl-D-glucosamine + 24 UDP | cytosol | 2.7.8.- | ERR1022331.contigs.RAST.CDS.337 or ERR1022331.contigs.RAST.CDS.88 | -
TECA1SAI15: anteisopentadecanoyl-lipoteichoic acid synthesis (n=24), linked, unsubstituted | 24 CDPglycerol + Diglucosyl-1,2 dianteisopentadecanoylglycerol <=> Anteisopentadecanoyllipoteichoic acid (n=24), linked, unsubstituted + 24 CMP + 24 H+ | cytosol | 2.7.8.12 | ERR1022331.contigs.RAST.CDS.162 | -
TECA2SAI15: Anteisopentadecanoyl-lipoteichoic acid synthesis n=24 linked glucose substituted | Anteisopentadecanoyllipoteichoic acid (n=24), linked, unsubstituted + 24 UDPglucose <=> Anteisopentadecanoyllipoteichoic acid (n=24), linked, glucose substituted + 24 H+ + 24 UDP | cytosol | - | ERR1022331.contigs.RAST.CDS.202 or ERR1022331.contigs.RAST.CDS.2430 | -
TECA5SAI15: anteisopentadecanoyl-lipoteichoic acid synthesis (n=24), linked, N-acetylglucosamine substituted | Anteisopentadecanoyllipoteichoic acid (n=24), linked, unsubstituted + 24 UDP-N-acetyl-alpha-D-glucosamine(2-) <=> Anteisopentadecanoyllipoteichoic acid (n=24), linked, N-acetyl-D-glucosamine + 24 H+ + 24 UDP | cytosol | 2.7.8.- | ERR1022331.contigs.RAST.CDS.88 or ERR1022331.contigs.RAST.CDS.337 | -
TECA1SAI17: anteisoheptadecanoyl-lipoteichoic acid synthesis (n=24), linked, unsubstituted | 24 CDPglycerol + Diglucosyl-1,2 dianteisoheptadecanoylglycerol <=> Anteisoheptadecanoyllipoteichoic acid (n=24), linked, unsubstituted + 24 CMP + 24 H+ | cytosol | 2.7.8.12 | ERR1022331.contigs.RAST.CDS.162 | -
TECA2SAI17: Anteisoheptadecanoyl-lipoteichoic acid synthesis n=24 linked glucose substituted | Anteisoheptadecanoyllipoteichoic acid (n=24), linked, unsubstituted + 24 UDPglucose <=> Anteisoheptadecanoyllipoteichoic acid (n=24), linked, glucose substituted + 24 H+ + 24 UDP | cytosol | - | ERR1022331.contigs.RAST.CDS.2430 or ERR1022331.contigs.RAST.CDS.202 | -
TECA5SAI17: anteisoheptadecanoyl-lipoteichoic acid synthesis (n=24), linked, N-acetylglucosamine substituted | Anteisoheptadecanoyllipoteichoic acid (n=24), linked, unsubstituted + 24 UDP-N-acetyl-alpha-D-glucosamine(2-) <=> Anteisoheptadecanoyllipoteichoic acid (n=24), linked, N-acetyl-D-glucosamine + 24 H+ + 24 UDP | cytosol | 2.7.8.- | ERR1022331.contigs.RAST.CDS.337 or ERR1022331.contigs.RAST.CDS.88 | -
TECA1SI14: isotetradecanoyl-lipoteichoic acid synthesis (n=24), linked, unsubstituted | 24 CDPglycerol + Diglucosyl-1,2 diisotetradecanoylglycerol <=> 24 CMP + 24 H+ + Isotetradecanoyllipoteichoic acid (n=24), linked, unsubstituted | cytosol | 2.7.8.12 | ERR1022331.contigs.RAST.CDS.162 | -
TECA2SI14: Isotetradecanoyl-lipoteichoic acid synthesis n=24 linked glucose substituted | Isotetradecanoyllipoteichoic acid (n=24), linked, unsubstituted + 24 UDPglucose <=> 24 H+ + Isotetradecanoyllipoteichoic acid (n=24), linked, glucose substituted + 24 UDP | cytosol | - | ERR1022331.contigs.RAST.CDS.2430 or ERR1022331.contigs.RAST.CDS.202 | -
TECA5SI14: isotetradecanoyl-lipoteichoic acid synthesis (n=24), linked, N-acetylglucosamine substituted | Isotetradecanoyllipoteichoic acid (n=24), linked, unsubstituted + 24 UDP-N-acetyl-alpha-D-glucosamine(2-) <=> 24 H+ + Isotetradecanoyllipoteichoic acid (n=24), linked, N-acetyl-D-glucosamine + 24 UDP | cytosol | 2.7.8.- | ERR1022331.contigs.RAST.CDS.88 or ERR1022331.contigs.RAST.CDS.337 | -
TECA1SI15: isopentadecanoyl-lipoteichoic acid synthesis (n=24), linked, unsubstituted | 24 CDPglycerol + Diglucosyl-1,2 diisopentadecanoylglycerol <=> 24 CMP + 24 H+ + Isopentadecanoyllipoteichoic acid (n=24), linked, unsubstituted | cytosol | 2.7.8.12 | ERR1022331.contigs.RAST.CDS.162 | -
TECA2SI15: Isopentadecanoyl-lipoteichoic acid synthesis n=24 linked glucose substituted | Isopentadecanoyllipoteichoic acid (n=24), linked, unsubstituted + 24 UDPglucose <=> 24 H+ + Isopentadecanoyllipoteichoic acid (n=24), linked, glucose substituted + 24 UDP | cytosol | - | ERR1022331.contigs.RAST.CDS.202 or ERR1022331.contigs.RAST.CDS.2430 | -
TECA5SI15: isopentadecanoyl-lipoteichoic acid synthesis (n=24), linked, N-acetylglucosamine substituted | Isopentadecanoyllipoteichoic acid (n=24), linked, unsubstituted + 24 UDP-N-acetyl-alpha-D-glucosamine(2-) <=> 24 H+ + Isopentadecanoyllipoteichoic acid (n=24), linked, N-acetyl-D-glucosamine + 24 UDP | cytosol | 2.7.8.- | ERR1022331.contigs.RAST.CDS.88 or ERR1022331.contigs.RAST.CDS.337 | -
TECA1SI16: isohexadecanoyl-lipoteichoic acid synthesis (n=24), linked, unsubstituted | 24 CDPglycerol + Diglucosyl-1,2 diisohexadecanoylglycerol <=> 24 CMP + 24 H+ + Isohexadecanoyllipoteichoic acid (n=24), linked, unsubstituted | cytosol | 2.7.8.12 | ERR1022331.contigs.RAST.CDS.162 | -
TECA2SI16: Isohexadecanoyl-lipoteichoic acid synthesis n=24 linked glucose substituted | Isohexadecanoyllipoteichoic acid (n=24), linked, unsubstituted + 24 UDPglucose <=> 24 H+ + Isohexadecanoyllipoteichoic acid (n=24), linked, glucose substituted + 24 UDP | cytosol | - | ERR1022331.contigs.RAST.CDS.202 or ERR1022331.contigs.RAST.CDS.2430 | -
TECA5SI16: isohexadecanoyl-lipoteichoic acid synthesis (n=24), linked, N-acetylglucosamine substituted | Isohexadecanoyllipoteichoic acid (n=24), linked, unsubstituted + 24 UDP-N-acetyl-alpha-D-glucosamine(2-) <=> 24 H+ + Isohexadecanoyllipoteichoic acid (n=24), linked, N-acetyl-D-glucosamine + 24 UDP | cytosol | 2.7.8.- | ERR1022331.contigs.RAST.CDS.337 or ERR1022331.contigs.RAST.CDS.88 | -
TECA1SI17: isoheptadecanoyl-lipoteichoic acid synthesis (n=24), linked, unsubstituted | 24 CDPglycerol + Diglucosyl-1,2 diisoheptadecanoylglycerol <=> 24 CMP + 24 H+ + Isoheptadecanoyllipoteichoic acid (n=24), linked, unsubstituted | cytosol | 2.7.8.12 | ERR1022331.contigs.RAST.CDS.162 | -
TECA2SI17: Isoheptadecanoyl-lipoteichoic acid synthesis n=24 linked glucose substituted | Isoheptadecanoyllipoteichoic acid (n=24), linked, unsubstituted + 24 UDPglucose <=> 24 H+ + Isoheptadecanoyllipoteichoic acid (n=24), linked, glucose substituted + 24 UDP | cytosol | - | ERR1022331.contigs.RAST.CDS.202 or ERR1022331.contigs.RAST.CDS.2430 | -
TECA5SI17: isoheptadecanoyl-lipoteichoic acid synthesis (n=24), linked, N-acetylglucosamine substituted | Isoheptadecanoyllipoteichoic acid (n=24), linked, unsubstituted + 24 UDP-N-acetyl-alpha-D-glucosamine(2-) <=> 24 H+ + Isoheptadecanoyllipoteichoic acid (n=24), linked, N-acetyl-D-glucosamine + 24 UDP | cytosol | 2.7.8.- | ERR1022331.contigs.RAST.CDS.88 or ERR1022331.contigs.RAST.CDS.337 | -
TEICH45: teichuronic acid n=45 unlinked GalNAc-GlcA repeated | 45 UDP-N-acetyl-D-galactosamine(2-) + 45 UDP-D-glucuronate <=> 45 H+ + teichuronic acid (GlcA + GalNac, 45 repeating unit) + 45 UDP + 45 UMP | cytosol | - | unknown genes and ERR1022331.contigs.RAST.CDS.2416 and unknown gene | -
UAPGR: UDP-N-acetylenolpyruvoylglucosamine reductase | H+ + NADPH + UDP-N-acetyl-3-O-(1-carboxyvinyl)-D-glucosamine => NADP+ + UDP-N-acetylmuramate | cytosol | 1.1.1.158 | ERR1022331.contigs.RAST.CDS.3303 | -
UAMAS: UDP-N-acetylmuramoyl-L-alanine synthetase | L-alanine + ATP + UDP-N-acetylmuramate => ADP + H+ + phosphate + UDP-N-acetylmuramoyl-L-alanine | cytosol | 6.3.2.8 | ERR1022331.contigs.RAST.CDS.703 | -
UAMAGS: UDP-N-acetylmuramoyl-L-alanyl-D-glutamate synthetase | ATP + D-Glutamate + UDP-N-acetylmuramoyl-L-alanine => ADP + H+ + phosphate + UDP-N-acetylmuramoyl-L-alanyl-D-glutamate | cytosol | 6.3.2.9 | ERR1022331.contigs.RAST.CDS.700 | -
UAAGDS: UDP-N-acetylmuramoyl-L-alanyl-D-glutamyl-meso-2,6-diaminopimelate synthetase | meso-2,6-Diaminoheptanedioate + ATP + UDP-N-acetylmuramoyl-L-alanyl-D-glutamate => ADP + H+ + phosphate + UDP-N-acetylmuramoyl-L-alanyl-D-gamma-glutamyl-meso-2,6-diaminopimelate | cytosol | 6.3.2.13 | ERR1022331.contigs.RAST.CDS.697 | -
UGMDDS: UDP-N-acetylmuramoyl-L-alanyl-D-glutamyl-meso-2,6-diaminopimeloyl-D-alanyl-D-alanine synthetase | D-Alanyl-D-alanine + ATP + UDP-N-acetylmuramoyl-L-alanyl-D-gamma-glutamyl-meso-2,6-diaminopimelate => ADP + H+ + phosphate + UDP-N-acetylmuramoyl-L-alanyl-D-glutamyl-meso-2,6-diaminopimeloyl-D-alanyl-D-alanine | cytosol | 6.3.2.15 | - | -
PAPPT3: phospho-N-acetylmuramoyl-pentapeptide-transferase (meso-2,6-diaminopimelate) | Undecaprenyl phosphate + UDP-N-acetylmuramoyl-L-alanyl-D-glutamyl-meso-2,6-diaminopimeloyl-D-alanyl-D-alanine => Undecaprenyl-diphospho-N-acetylmuramoyl-L-alanyl-D-glutamyl-meso-2,6-diaminopimeloyl-D-alanyl-D-alanine + UMP | cytosol | 2.7.8.13 | ERR1022331.contigs.RAST.CDS.698 | -
UAGPT3: UDP-N-acetylglucosamine-N-acetylmuramyl-(pentapeptide)pyrophosphoryl-undecaprenol N-acetylglucosamine transferase | UDP-N-acetyl-alpha-D-glucosamine(2-) + Undecaprenyl-diphospho-N-acetylmuramoyl-L-alanyl-D-glutamyl-meso-2,6-diaminopimeloyl-D-alanyl-D-alanine => H+ + Undecaprenyl-diphospho-N-acetylmuramoyl-(N-acetylglucosamine)-L-ala-D-glu-meso-2,6-diaminopimeloyl-D-ala-D-ala + UDP | cytosol | 2.4.1.227 | ERR1022331.contigs.RAST.CDS.702 | -
GLNSP3: glutamine synthetase (uaagmda) | ATP + Ammonium + Undecaprenyl-diphospho-N-acetylmuramoyl-(N-acetylglucosamine)-L-ala-D-glu-meso-2,6-diaminopimeloyl-D-ala-D-ala => ADP + H+ + phosphate + Undecaprenyl-diphospho-N-acetylmuramoyl-(N-acetylglucosamine)-L-alanyl-D-glutaminyl-meso-2,6-diaminopimeloyl-D-alanyl-D-alanine | cytosol | 6.3.1.2 | ERR1022331.contigs.RAST.CDS.2139 | -
PEPGLY: Peptidoglycan subunit synthesis | Peptidoglycan polymer (n-1 subunits) + H+ + Undecaprenyl-diphospho-N-acetylmuramoyl-(N-acetylglucosamine)-L-ala-D-glu-meso-2,6-diaminopimeloyl-D-ala-D-ala => Peptidoglycan polymer (n subunits) + CO2 + Undecaprenyl diphosphate | cytosol | - | ERR1022331.contigs.RAST.CDS.1142 or ERR1022331.contigs.RAST.CDS.4313 | -
UDCPDP: undecaprenyl-diphosphatase | H2O + Undecaprenyl diphosphate => H+ + phosphate + Undecaprenyl phosphate | cytosol | 3.6.1.27 | ERR1022331.contigs.RAST.CDS.2967 | -
ACGAMT: UDP-N-acetylglucosamine:undecaprenylphosphate N-acetylglucosamine -1-phosphate transferase | UDP-N-acetyl-alpha-D-glucosamine(2-) + Undecaprenyl phosphate => UMP + Undecaprenyl diphospho N-acetyl-glucosamine | cytosol | 2.7.8.33 | ERR1022331.contigs.RAST.CDS.337 or ERR1022331.contigs.RAST.CDS.88 | -
PAPPT2: phospho-N-acetylmuramoyl-pentapeptide-transferase (gamma-glutamate) | UDP-N-acetylmuramoyl-L-alanyl-gamma-D-glutamyl-L-lysyl-D-alanyl-D-alanine + Undecaprenyl phosphate => Undecaprenyl-diphospho-N-acetylmuramoyl-L-alanyl-gamma-D-glutamyl-L-lysyl-D-alanyl-D-alanine + UMP | cytosol | 2.7.8.13 | ERR1022331.contigs.RAST.CDS.698 | -
UAGPT2: UDP-N-acetylglucosamine-N-acetylmuramyl-(pentapeptide)pyrophosphoryl-undecaprenol N-acetylglucosamine transferase | Undecaprenyl-diphospho-N-acetylmuramoyl-L-alanyl-gamma-D-glutamyl-L-lysyl-D-alanyl-D-alanine + UDP-N-acetyl-alpha-D-glucosamine(2-) => H+ + Undecaprenyl-diphospho-N-acetylmuramoyl-(N-acetylglucosamine)-L-alanyl-gamma-D-glutamyl-L-lysyl-D-alanyl-D-alanine + UDP | cytosol | 2.4.1.227 | ERR1022331.contigs.RAST.CDS.702 | -
GLNSP2: glutamine synthetase (uaaGgla) | ATP + Ammonium + Undecaprenyl-diphospho-N-acetylmuramoyl-(N-acetylglucosamine)-L-alanyl-gamma-D-glutamyl-L-lysyl-D-alanyl-D-alanine => ADP + H+ + phosphate + Undecaprenyl-diphospho-N-acetylmuramoyl-(N-acetylglucosamine)-L-alanyl-D-isoglutaminyl-L-lysyl-D-alanyl-D-alanine | cytosol | 6.3.1.2 | ERR1022331.contigs.RAST.CDS.2139 | -
UDCPDPS: Undecaprenyl diphosphate synthase | Farnesyl diphosphate + 8 Isopentenyl diphosphate => 8 Diphosphate + Undecaprenyl diphosphate | cytosol | 2.5.1.31 | ERR1022331.contigs.RAST.CDS.1607 or ERR1022331.contigs.RAST.CDS.2912 | -

Genes: ERR1022331.contigs.RAST.CDS.337, ERR1022331.contigs.RAST.CDS.88, ERR1022331.contigs.RAST.CDS.162, ERR1022331.contigs.RAST.CDS.2139, ERR1022331.contigs.RAST.CDS.698, ERR1022331.contigs.RAST.CDS.1142, ERR1022331.contigs.RAST.CDS.4313, ERR1022331.contigs.RAST.CDS.1734, ERR1022331.contigs.RAST.CDS.202, ERR1022331.contigs.RAST.CDS.2430, ERR1022331.contigs.RAST.CDS.2191, ERR1022331.contigs.RAST.CDS.346, ERR1022331.contigs.RAST.CDS.651, ERR1022331.contigs.RAST.CDS.2416, ERR1022331.contigs.RAST.CDS.697, ERR1022331.contigs.RAST.CDS.702, ERR1022331.contigs.RAST.CDS.700, ERR1022331.contigs.RAST.CDS.703, ERR1022331.contigs.RAST.CDS.3303, ERR1022331.contigs.RAST.CDS.2967, ERR1022331.contigs.RAST.CDS.1607, ERR1022331.contigs.RAST.CDS.2912